Photosynthesis > calvin cycle > ribulose-1,5-bisphosphat carboxylase/oxygenase (RuBisCo) activity > RuBisCo heterodimer > large subunit
Zea mays, MapMan bin assignment (PLAZA 5.0)

Identifier: 1.2.1.1.1
Parent bin: Photosynthesis > calvin cycle > ribulose-1,5-bisphosphat carboxylase/oxygenase (RuBisCo) activity > RuBisCo heterodimer

Genes assigned to this bin (7):
LOC118473922, LOC118476108, Zm00001eb435060, Zm00001eb435180, Zm00001eb435390, Zm00001eb435650, Zm00001eb440790
